One subsystem of EMBL GEMs Corynebacterium pollutisoli VDS, a genome-scale metabolic model of Corynebacterium pollutisoli VDS: 15 reactions and 23 genes.
The model file names no subsystems; reactions are grouped by the subsystem or pathway that their identifiers have in BiGG, VMH, KEGG or MetaCyc, so a group may be only a fragment of its pathway.

- ATP [cytosol] + H2O [cytosol] + Calcium [extracellular space] -> ADP [cytosol] + Calcium [cytosol] + H+ [cytosol] + Phosphate [cytosol]. Calcium transport via ABC system (EC 3.6.3.8), encoded by WP_085549974.1.
- 4 H+ [cytosol] + 0.5 O2 [cytosol] + Ubiquinol-8 [cytosol] -> H2O [cytosol] + Ubiquinone-8 [cytosol] + 4 H+ [periplasm]. Cytochrome oxidase bo3 (ubiquinol-8: 4 protons) (periplasm), no gene assigned.
- Ubiquinone-8 [cytosol] + D-Glucose [periplasm] + H2O [periplasm] -> Ubiquinol-8 [cytosol] + D-Gluconate [periplasm] + H+ [periplasm]. Glucose dehydrogenase (ubiquinone-8 as acceptor) (periplasm), encoded by WP_085550250.1.
- L-Lactate + Ubiquinone-8 -> Pyruvate + Ubiquinol-8 in the cytosol. L-Lactate dehydrogenase (ubiquinone) (EC 1.1.2.3), encoded by WP_085549006.1 and WP_085549007.1 and WP_085549150.1.
- H2O + Pyruvate + Ubiquinone-8 -> Acetate + CO2 + Ubiquinol-8 in the cytosol. Pyruvate oxidase, encoded by WP_085550423.1.
- H+ + NADH + Ubiquinone-8 -> NAD+ + Ubiquinol-8 in the cytosol. NADH dehydrogenase (ubiquinone-8 ), encoded by WP_085549925.1.
- H+ + NADPH + Ubiquinone-8 -> NADP+ + Ubiquinol-8 in the cytosol. NADPH Quinone Reductase (Ubiquinone-8), encoded by WP_085549989.1.
- 2 H+ [cytosol] + Nitrate [cytosol] + Ubiquinol-8 [cytosol] -> H2O [cytosol] + Nitrite [cytosol] + Ubiquinone-8 [cytosol] + 2 H+ [extracellular space]. Nitrate reductase (Ubiquinol-8), encoded by WP_085549826.1 and WP_085549827.1 and WP_085549828.1 and WP_085549867.1.
- H+ + NADPH + Ubiquinone -> NADP+ + Ubiquinol in the cytosol. QRr, encoded by WP_085548944.1.
- H+ + NADPH + Oxidized thioredoxin -> NADP+ + Reduced thioredoxin in the cytosol. Thioredoxin reductase (NADPH) (EC 1.8.1.9), encoded by WP_085549068.1 or WP_085549134.1 or WP_085549899.1.
- 2 H+ [cytosol] + 2 Ferricytochrome c [cytosol] + Ubiquinol [cytosol] -> 2 H+ [extracellular space] + 2 Ferrocytochrome c C42H53FeN8O6S2 [cytosol] + Ubiquinone [cytosol]. CYO1a, encoded by WP_085548533.1 and WP_085548534.1 and WP_085548535.1.
- 0.5 O2 + 2 Ferrocytochrome c C42H53FeN8O6S2 -> H2O + 2 Ferricytochrome c in the cytosol. CYO1b, encoded by WP_085548242.1 and WP_085548530.1 and WP_085548532.1 and WP_085549991.1.
- Menaquinol 8 [cytosol] + Dimethyl sulfoxide [extracellular space] -> Menaquinone 8 [cytosol] + Dimethyl sulfide [extracellular space] + H2O [extracellular space]. Dimethyl sulfoxide reductase (Menaquinol 8), no gene assigned.
- L-Lactate + Menaquinone 8 -> Menaquinol 8 + Pyruvate in the cytosol. L-Lactate dehydrogenase (menaquinone) (EC 1.1.2.3), encoded by WP_085549006.1 and WP_085549007.1 and WP_085549150.1.
- 2 H+ [cytosol] + Menaquinol 8 [cytosol] + Nitrate [cytosol] -> H2O [cytosol] + Menaquinone 8 [cytosol] + Nitrite [cytosol] + 2 H+ [extracellular space]. Nitrate reductase (Menaquinol-8), encoded by WP_085549826.1 and WP_085549827.1 and WP_085549828.1 and WP_085549867.1.

Subsystem: Oxidative Phosphorylation